16bestgem Ectocarpus fasciculatus MALE: 1D-myo-inositol hexakisphosphate biosynthesis III (Spirodela polyrrhiza)
Organism: Ectocarpus fasciculatus
3 reactions and 5 genes.

1. ATP:1D-myo-inositol-3,4,5,6-tetrakisphosphate 1-phosphotransferase (2.7.1.134-RXN)
   D-myo-inositol (3,4,5,6)-tetrakisphosphate + ATP <-> H+ + D-myo-inositol 1,3,4,5,6-pentakisphosphate + ADP  (cytosol)
   Genes: E_fasciculatus_M_contig114_1662_1

2. ATP:1D-myo-inositol 1,3,4,5,6-pentakisphosphate 2-phosphotransferase (RXN-7163)
   ATP + D-myo-inositol 1,3,4,5,6-pentakisphosphate -> ADP + phytate + H+  (cytosol)
   Genes: (E_fasciculatus_M_contig72_16958_1) or (E_fasciculatus_M_contig269_8943_1)

3. 1D-myo-inositol-3-phosphate lyase (isomerizing) (MYO-INOSITOL-1-PHOSPHATE-SYNTHASE-RXN)
   D-glucopyranose 6-phosphate -> 1D-myo-inositol 3-monophosphate  (cytosol)
   Genes: (E_fasciculatus_M_contig39_11983_1) or (E_fasciculatus_M_contig8_17612_1)

Genes: E_fasciculatus_M_contig114_1662_1, E_fasciculatus_M_contig39_11983_1, E_fasciculatus_M_contig8_17612_1, E_fasciculatus_M_contig72_16958_1, E_fasciculatus_M_contig269_8943_1